One subsystem of Path2Models BMID000000141432, a genome-scale metabolic model of Cyanidioschyzon merolae strain 10D: 8 reactions and 6 genes.
The model assigns no subsystems; reactions are grouped by the KEGG pathway of their KEGG reaction, so a group may be only a fragment of its pathway. Arrows are two-way because the pipeline did not curate directions.

1. 2,5-dioxopentanoate:NADP+ 5-oxidoreductase, EC 1.2.1.-, 1.2.1.26, 1.2.1.3
   H2O + NADP(+) + 2,5-dioxopentanoate ⇌ 2 H(+) + 2-oxoglutarate + NADPH  (intracellular)
   Genes: CYME_CMO345C
   KEGG R00264

2. R07679, EC 1.3.2.3
   2 H(+) + L-dehydroascorbate + 2 ferrocytochrome c ⇌ ascorbate + 2 ferricytochrome c  (intracellular)
   Genes: CYME_CMD093C
   KEGG R07679

3. L-Galactono-1,4-lactone:ferricytochrome-c oxidoreductase, EC 1.3.2.3
   2 H(+) + ascorbate + 2 ferrocytochrome c ⇌ L-galactono-1,4-lactone + 2 ferricytochrome c  (intracellular)
   Genes: CYME_CMD093C
   KEGG R00640

4. L-Galactono-1,4-lactone:oxygen 3-oxidoreductase, EC 1.3.3.12
   H(+) + ascorbate + hydrogen peroxide ⇌ L-galactono-1,4-lactone + dioxygen  (intracellular)
   Genes: CYME_CMD093C
   KEGG R00643

5. L-ascorbate:hydrogen-peroxide oxidoreductase, EC 1.11.1.11, 1.11.1.7
   2 H2O + L-dehydroascorbate ⇌ ascorbate + hydrogen peroxide  (intracellular)
   Genes: CMM158C
   KEGG R00644

6. NADH:monodehydroascorbate oxidoreductase, EC 1.6.5.4
   H(+) + NADH(2-) + 2 ascorbate ⇌ 2 ascorbate + NAD(+)  (intracellular)
   Genes: CYME_CMT414C
   KEGG R00095

7. UDP-glucose:NAD+ 6-oxidoreductase, EC 1.1.1.22
   H2O + UDP-D-glucose(2-) + 2 NAD(+) ⇌ 3 H(+) + 2 NADH(2-) + UDP-alpha-D-glucuronate(3-)  (intracellular)
   Genes: CYME_CMB031C or CYME_CMT471C
   KEGG R00286

8. D-Glucuronolactone:NAD+ oxidoreductase, EC 1.2.1.3
   3 H(+) + NADH(2-) + D-glucarate ⇌ D-glucurono-6,3-lactone + 2 H2O + NAD(+)  (intracellular)
   Genes: CYME_CMO345C
   KEGG R02957

Subsystem: Ascorbate and aldarate metabolism